Lipid IV(A) biosynthesis in Rhodopirellula maiorica SM1

Class: Glycolipid biosynthesis. Proteins placed by automatic annotation (unreviewed entries).

Sub-pathway: lipid IV(A) from (3R)-3-hydroxytetradecanoyl-[acyl-carrier-protein] and UDP-N-acetyl-alpha-D-glucosamine
Step 2 of 6: UDP-3-O-acyl-N-acetylglucosamine deacetylase (EC 3.5.1.108). Genes: RMSM_04346 (M5RH97)
  a UDP-3-O-[(3R)-3-hydroxyacyl]-N-acetyl-alpha-D-glucosamine + H2O = a UDP-3-O-[(3R)-3-hydroxyacyl]-alpha-D-glucosamine + acetate [RHEA:67816]
Step 6 of 6: tetraacyldisaccharide 4'-kinase (EC 2.7.1.130). Genes: lpxK (RMSM_04832, M5RFT1)
  a lipid A disaccharide + ATP = a lipid IVA + ADP + H(+) [RHEA:67840]
